Organism: Collinsella stercoris DSM 13279. Proteins placed by automatic annotation (unreviewed entries).

Sub-pathway: dUMP from dCTP (dUTP route)
Step 2 of 2: dUTP diphosphatase (EC 3.6.1.23). Genes: dut (COLSTE_01564, B6GBV0)
  dUTP + H2O = dUMP + diphosphate + H(+) [RHEA:10248]

Pathway: dUMP biosynthesis (pyrimidine metabolism) in Collinsella stercoris DSM 13279.
